MapMan bin: Cell cycle organisation > germline development > gamete fusion > gamete adhesion factor (GEX2)
Species: Utricularia gibba
Database: MapMan bin assignment (PLAZA 5.0)
Identifier: 13.7.2.3
Parent bin: Cell cycle organisation > germline development > gamete fusion

Genes assigned to this bin (1):
- unitig_46.g18694
